Pathway: Fructose and mannose metabolism - Pyrococcus furiosus DSM 3638
KEGG pathway pfu00051
Organism: Pyrococcus furiosus DSM 3638 (Prokaryotes > Archaea > Methanobacteriota > Pyrococcus)
Projected from a reference pathway through KEGG orthologs, so not all of it need apply to this organism.
Class: Metabolism > Carbohydrate metabolism

GDP-Man biosynthesis, Fru-6P => GDP-Man (module M01000, complete in this genome):
(1) D-Fructose 6-phosphate <=> D-Mannose 6-phosphate. D-Mannose 6-phosphate <=> D-Fructose 6-phosphate (R00772, EC 5.3.1.8). Catalysed by mannose-1-phosphate guanylyltransferase / mannose-6-phosphate isomerase: PF0589.
(2) D-Mannose 6-phosphate <=> D-Mannose 1-phosphate (R01818, EC 5.4.2.8). Catalysed by phosphomannomutase / phosphoglucomutase: PF0588.
(3) D-Mannose 1-phosphate => GDP-mannose. GTP + D-Mannose 1-phosphate <=> Diphosphate + GDP-mannose (R00885, EC 2.7.7.13). Catalysed by mannose-1-phosphate guanylyltransferase: PF0868, PF1728; mannose-1-phosphate guanylyltransferase / mannose-6-phosphate isomerase: PF0589.

Further reactions:
- D-Fructose => D-Fructose 6-phosphate. ATP + D-Fructose <=> ADP + D-Fructose 6-phosphate (R00760, EC 2.7.1.4). Catalysed by fructokinase: PF1458, PF1738.
- D-Fructose 1,6-bisphosphate => D-Fructose 6-phosphate. D-Fructose 1,6-bisphosphate + H2O <=> D-Fructose 6-phosphate + Orthophosphate (R00762, EC 3.1.3.11). Catalysed by fructose 1,6-bisphosphate aldolase/phosphatase: PF0613.
- D-Fructose 1,6-bisphosphate <=> D-Glyceraldehyde 3-phosphate. D-Fructose 1,6-bisphosphate <=> Glycerone phosphate + D-Glyceraldehyde 3-phosphate (R01068, EC 4.1.2.13). Catalysed by fructose 1,6-bisphosphate aldolase/phosphatase: PF0613; fructose-bisphosphate aldolase, class I: PF1956.
- D-Glyceraldehyde 3-phosphate <=> Glycerone phosphate (R01015, EC 5.3.1.1). Catalysed by triosephosphate isomerase (TIM): PF1920.
- D-Fructose 1-phosphate <=> Glycerone phosphate + D-Glyceraldehyde (R02568, EC 4.1.2.13). Catalysed by fructose 1,6-bisphosphate aldolase/phosphatase: PF0613; fructose-bisphosphate aldolase, class I: PF1956.
- GDP-mannose => 2-(alpha-D-Mannosyl)-3-phosphoglycerate. GDP-mannose + 3-Phospho-D-glycerate <=> GDP + 2-(alpha-D-Mannosyl)-3-phosphoglycerate (R05768, EC 2.4.1.217). Catalysed by mannosyl-3-phosphoglycerate synthase: PF0591.
- 2-(alpha-D-Mannosyl)-3-phosphoglycerate => 2-O-(alpha-D-Mannosyl)-D-glycerate. 2-(alpha-D-Mannosyl)-3-phosphoglycerate + H2O <=> 2-O-(alpha-D-Mannosyl)-D-glycerate + Orthophosphate (R05790, EC 3.1.3.70). Catalysed by mannosyl-3-phosphoglycerate phosphatase: PF0590.
- L-Fuculose 1-phosphate => (S)-Lactaldehyde + Glycerone phosphate. L-Fuculose 1-phosphate <=> Glycerone phosphate + (S)-Lactaldehyde (R02262, EC 4.1.2.17). Catalysed by L-fuculose-phosphate aldolase: PF0108.

Modules complete in this genome:
- GDP-Man biosynthesis, Fru-6P => GDP-Man (M01000)
